Glutathione metabolism in Brachyspira aalborgi 513A
Subsystem of AGORA2 Brachyspira aalborgi 513A, a genome-scale metabolic model of Brachyspira aalborgi 513A, version 2.01. It holds 4 reactions and 4 genes.

1. (5-Glutamyl)-peptide:amino-acid 5-glutamyltransferase (5GLUP5T1), EC 2.3.2.2
   L-3-Cyanoalanine + L-glutamate + H+ ⇌ gamma-Glutamyl-beta-cyanoalanine + H2O  (cytosol)
   Genes: Brachyspira_aalborgi_513A__.RAST.CDS.1897

2. (5-Glutamyl)-peptide:amino-acid 5-glutamyltransferase (5GLUP5T2), EC 2.3.2.2
   L-3-Cyanoalanine + L-glutamate + 2 H+ → gamma-Glutamyl-3-aminopropiononitrile + CO2 + H2O  (cytosol)
   Genes: Brachyspira_aalborgi_513A__.RAST.CDS.1897

3. Alanyl Aminopeptidase (Cys-Gly) (AMPTASECG), EC 3.4.11.1, 3.4.11.2, 3.4.11.23, 3.4.13.-, 3.4.13.18
   L-cysteinylglycine + H2O → L-cysteine + Glycine  (cytosol)
   Genes: Brachyspira_aalborgi_513A__.RAST.CDS.1180 or Brachyspira_aalborgi_513A__.RAST.CDS.1731 or Brachyspira_aalborgi_513A__.RAST.CDS.241

4. Gamma-glutamyltransferase (GGTA), EC 2.3.2.2
   L-cysteinylglycine + L-glutamate → Reduced glutathione + H2O  (cytosol)
   Genes: Brachyspira_aalborgi_513A__.RAST.CDS.1897

Genes: Brachyspira_aalborgi_513A__.RAST.CDS.1897, Brachyspira_aalborgi_513A__.RAST.CDS.1180, Brachyspira_aalborgi_513A__.RAST.CDS.1731, Brachyspira_aalborgi_513A__.RAST.CDS.241